PRSS8: predicted functional interactions
Reactome functional interaction network. Organism: Homo sapiens.

PRSS8 has a predicted functional interaction (classifier score) with GZMH (0.92), KLK15 (0.92), KLK5 (0.92), PRTN3 (0.92), ST14 (0.88).